A KEGG organism pathway
Organism: Etheostoma spectabile (orangethroat darter) (Eukaryotes > Animals > Fishes > other Teleostei)
Projected from a reference pathway through KEGG orthologs, so not all of it need apply to this organism.

Interactions and regulation (reference wiring, genes placed by orthology):
- Key: -> activation, -| inhibition, => induced expression, =| repressed expression, --- binding, -+- dissociation, ..> indirect effect, -/- lost interaction, ... state change.
- nectin1b group (nectin1b, nectin1a, nectin2, nectin3a, nectin3b, nectin4b, si:ch211-214p13.3, 116707058 [NECTIN4], 116707440 [NECTIN4]) --- nectin1b group
- nectin1b group -> pard3ab/116672026 [PARD3]
- nectin1b group ..> src/116687594 [SRC]
- src/116687594 [SRC] -> farp2 (phosphorylation)
- src/116687594 [SRC] ..> rac1 group (rac1, rac1b, rac2, rac3b, 116704619 [RAC3])
- farp2 -> cdc42 group (cdc42, cdc42l, 116692170 [CDC42], 116701833 [CDC42])
- cdc42 group -> waslb/wasla/si:dkey-197j19.6; wasa; iqgap1
- cdc42 group ..> rac1 group
- waslb/wasla/si:dkey-197j19.6 -> actb1/actb2/116689954 [ACTB_G1]
- actb1/actb2/116689954 [ACTB_G1] --- actn1/actn4; 116671183 [VCL]/116705377 [VCL]; tjp1a/tjp1b; ctnna1/ctnna2
- actn1/actn4 --- lmo7a/116694456 [LMO7]; ssx2ip/ssx2ipa/si:ch211-286b5.4
- lmo7a/116694456 [LMO7] --- afdnb/afdna
- afdnb/afdna --- nectin1b group
- afdnb/afdna -> actb1/actb2/116689954 [ACTB_G1]
- ssx2ip/ssx2ipa/si:ch211-286b5.4 --- afdnb/afdna
- ctnna1/ctnna2 --- actn1/actn4; 116671183 [VCL]/116705377 [VCL]; ctnnb1/116701310 [CTNNB1]
- 116671183 [VCL]/116705377 [VCL] --- sorbs1
- sorbs1 --- afdnb/afdna
- wasa -> actb1/actb2/116689954 [ACTB_G1]
- iqgap1 -> actb1/actb2/116689954 [ACTB_G1]
- rac1 group -> iqgap1; the complex of wasf2 group (wasf2, wasf1, wasf3b, 116679482 [WASF3], 116700057 [WASF3], zgc:109889) + baiap2b/baiap2a/zgc:158689
- the complex of wasf2 group + baiap2b/baiap2a/zgc:158689 -> actb1/actb2/116689954 [ACTB_G1]
- ctnnd1 -> rac1b group (rac1, rac1b, cdc42, cdc42l, rac2, rac3b, 116692170 [CDC42], 116701833 [CDC42], 116704619 [RAC3])
- rac1b group -| iqgap1
- acp1 -> ctnnb1/116701310 [CTNNB1] (dephosphorylation)
- ptprma -> ctnnb1/116701310 [CTNNB1]; ctnnd1 (dephosphorylation)
- 116676313 [CDH1]/116696602 [CDH1] --- 116676313 [CDH1]/116696602 [CDH1]; ctnnb1/116701310 [CTNNB1]
- csnk2a2a group (csnk2a2a, csnk2b, 116687975 [CSNK2A], 116691055 [CSNK2A], 116691157 [CSNK2A], 116694198 [CSNK2A], 116691067 [CSNK2B]) -> ctnnb1/116701310 [CTNNB1] (phosphorylation)
- rhoca group (rhoca, rhoaa, rhoab, 116687703 [RHOA], 116692455 [RHOA]) -> actb1/actb2/116689954 [ACTB_G1]
- 116679172 [PTPRB]/116679429 [PTPRB] -> ctnnb1/116701310 [CTNNB1] (dephosphorylation)
- ptprfa/ptprfb -> ctnnb1/116701310 [CTNNB1] (dephosphorylation)
- ptpn1 -> ctnnb1/116701310 [CTNNB1] (dephosphorylation)
- ptpn6 -> ctnnd1 (dephosphorylation)
- ptprjb.1 -> ctnnd1 (dephosphorylation)
- ctnnd1 -| rhoca group
- tcf7 group (tcf7, tcf7l2, lef1, 116679407 [TCF7], 116685754 [TCF7L1], 116686075 [TCF7L1]) --- ctnnb1/116701310 [CTNNB1]
- igf1rb/igf1ra -| ctnnb1/116701310 [CTNNB1] (phosphorylation)
- ctnnb1/116701310 [CTNNB1] -> ctnnb1/116701310 [CTNNB1]
- 116676313 [CDH1]/116696602 [CDH1] -+- 116676313 [CDH1]/116696602 [CDH1]; ctnnb1/116701310 [CTNNB1]
- iqgap1 -| ctnnb1/116701310 [CTNNB1]
- src/116687594 [SRC] -| ctnnb1/116701310 [CTNNB1] (phosphorylation)
- yes1 -| ctnnd1 (phosphorylation)
- yes1 -> fynb/116669655 [FYN]/116679832 [FYN] (phosphorylation)
- fynb/116669655 [FYN]/116679832 [FYN] -| ctnnb1/116701310 [CTNNB1]; ctnnd1 (phosphorylation)
- ctnna1/ctnna2 -+- ctnnb1/116701310 [CTNNB1]; actb1/actb2/116689954 [ACTB_G1]
- ctnna1/ctnna2 --- tjp1a/tjp1b; afdnb/afdna
- actb1/actb2/116689954 [ACTB_G1] --- afdnb/afdna
- cdh5 --- cdh5
- cdh5 --- ctnnb1/116701310 [CTNNB1]
- ctnnb1/116701310 [CTNNB1] --- ccm2
- ccm2 --- pdcd10b/pdcd10a; smurf2/smurf1/116702370 [SMURF]
- smurf2/smurf1/116702370 [SMURF] -| rhoca group (ubiquitination)
- rhoca group -> rock1/rock2a/116705871 [ROCK2]
- rock1/rock2a/116705871 [ROCK2] -> myl2a group (myl2a, myl7, myl9b, myl12.1, myl12.2, mylpfb, mylpfa, 116686662 [MYL2], 116689310 [MYL2]) (phosphorylation)
- met -| ctnnd1; ctnnb1/116701310 [CTNNB1] (phosphorylation)
- egfra/erbb2 -| ctnnd1; ctnnb1/116701310 [CTNNB1] (phosphorylation)
- egfra/erbb2 ..> mapk1/mapk3
- mapk1/mapk3 ..> snai2/116684829 [SNAI2]
- fgfr1a/116687052 [FGFR1] ..> snai1a/snai1b
- tgfbr2a/tgfbr1b/116686746 [TGFBR2] ..> snai1a/snai1b; the complex of smad4/smad10a/smad4a + smad3b/116704516 [SMAD3]
- heg1 --- krit1
- krit1 --- ccm2; rap1aa/116688344 [RAP1A]
- rap1aa/116688344 [RAP1A] --- the complex of rasip1 + radil2b/radil/radil2a
- 116685833 [ARHGAP29]/116698817 [ARHGAP29] --- rasip1
- 116685833 [ARHGAP29]/116698817 [ARHGAP29] -| rhoca group
- rasip1 --- the complex of rasip1 + radil2b/radil/radil2a
- map3k7/116669778 [MAP3K7] -> nlk2/nlk1 (phosphorylation)

Genes:
- 116669655: tyrosine-protein kinase fyna [K05703; EC 2.7.10.2]
- 116669778: mitogen-activated protein kinase kinase kinase 7-like [K04427; EC 2.7.11.25]
- afdnb (116670334): afadin [K05702]
- lef1 (116670487): lymphoid enhancer-binding factor 1 isoform X1 [K04492]
- actn1 (116670542): alpha-actinin-1 [K05699]
- pdcd10b (116670594): programmed cell death protein 10 [K18269]
- rock2a (116670634): rho-associated protein kinase 2 isoform X1 [K17388; EC 2.7.11.39]
- rac1 (116670942): ras-related C3 botulinum toxin substrate 1 [K04392]
- baiap2b (116671011): brain-specific angiogenesis inhibitor 1-associated protein 2-like isoform X1 [K05627]
- tcf7l2 (116671026): transcription factor 7-like 2 isoform X1 [K04491]
- ep300a (116671068): histone acetyltransferase p300-like isoform X1 [K04498; EC 2.3.1.48]
- 116671183: vinculin isoform X1 [K05700]
- radil2b (116671234): Ras-associating and dilute domain-containing protein [K26418]
- erbb2 (116671269): receptor tyrosine-protein kinase erbB-2 isoform X1 [K05083; EC 2.7.10.1]
- mylpfb (116671334): myosin regulatory light chain 2, skeletal muscle isoform-like [K12758]
- nectin3a (116671389): poliovirus receptor-related protein 3 [K06592]
- rac3b (116671546): Ras-related C3 botulinum toxin substrate 3 [K07861]
- 116672026: partitioning defective protein 3 [K04237]
- yes1 (116672100): tyrosine-protein kinase Yes [K05705; EC 2.7.10.2]
- tgfbr1b (116672244): TGF-beta receptor type-1-like [K04674; EC 2.7.11.30]
- myl12.1 (116672459): myosin regulatory light polypeptide 9 [K12757]
- wasf3b (116672557): wiskott-Aldrich syndrome protein family member 3 [K06083]
- waslb (116672982): neural Wiskott-Aldrich syndrome protein-like isoform X1 [K23612]
- nectin1b (116673739): nectin-1 isoform X1 [K06081]
- nlk2 (116674205): serine/threonine-protein kinase NLK isoform X1 [K04468; EC 2.7.11.24]
- actn4 (116675778): alpha-actinin-4 isoform X1 [K05699]
- tjp1a (116675814): tight junction protein 1 [K05701]
- 116676313: cadherin 1, type 1, E-cadherin [K05689]
- 116679172: receptor-type tyrosine-protein phosphatase beta-like [K05694; EC 3.1.3.48]
- 116679407: transcription factor 7-like [K02620]
- 116679429: LOW QUALITY PROTEIN: receptor-type tyrosine-protein phosphatase beta-like [K05694; EC 3.1.3.48]
- 116679482: WAS protein family, member 3 [K06083]
- 116679832: tyrosine-protein kinase fyna [K05703; EC 2.7.10.2]
- sorbs1 (116683564): sorbin and SH3 domain-containing protein 1-like isoform X1 [K06086]
- 116684829: zinc finger protein SNAI2-like [K05706]
- 116685754: transcription factor 7-like 1-B isoform X1 [K04490]
- 116685833: rho GTPase-activating protein 29-like isoform X1 [K20644]
- 116686075: transcription factor 7-like 1-A isoform X1 [K04490]
- pdcd10a (116686640): programmed cell death protein 10 [K18269]
- 116686662: myosin regulatory light chain 2 [K10351]
- iqgap1 (116686679): ras GTPase-activating-like protein IQGAP1 [K16848]
- 116686746: TGF-beta receptor type-2-like [K04388; EC 2.7.11.30]
- 116687052: fibroblast growth factor receptor 1-A-like [K04362; EC 2.7.10.1]
- csnk2a2a (116687220): casein kinase II subunit alpha'-like [K03097; EC 2.7.11.1]
- myl2a (116687400): myosin regulatory light chain 2 [K10351]
- 116687594: proto-oncogene tyrosine-protein kinase Src-like isoform X1 [K05704; EC 2.7.10.2]
- 116687703: rho-related GTP-binding protein RhoA-B [K04513]
- 116687975: casein kinase II subunit alpha isoform X1 [K03097; EC 2.7.11.1]
- myl9b (116688064): myosin regulatory light polypeptide 9 [K12755]
- snai1a (116688197): protein snail homolog Sna-like [K05707]
- rhoca (116688259): rho-related GTP-binding protein RhoA-D isoform X1 [K04513]
- cdc42 (116688288): cell division control protein 42 homolog isoform X1 [K04393]
- 116688344: Ras-related protein Rap-1A [K04353]
- si:dkey-197j19.6 (116688401): neural Wiskott-Aldrich syndrome protein-like [K23612]
- smad4 (116688903): mothers against decapentaplegic homolog 4 [K04501]
- 116689310: myosin regulatory light chain 2 [K10351]
- myl7 (116689632): myosin regulatory light chain 2, atrial isoform isoform X1 [K12754]
- 116689954: actin, non-muscle 6.2 [K05692]
- mapk1 (116690322): mitogen-activated protein kinase 1 [K04371; EC 2.7.11.24]
- fgfr1a (116690381): fibroblast growth factor receptor 1-A-like isoform X1 [K04362; EC 2.7.10.1]
- 116691055: casein kinase II subunit alpha-like [K03097; EC 2.7.11.1]
- 116691067: casein kinase II subunit beta [K03115]
- 116691157: casein kinase II subunit alpha' isoform X1 [K03097; EC 2.7.11.1]
- rasip1 (116691208): ras-interacting protein 1 [K26417]
- ptpn6 (116691237): tyrosine-protein phosphatase non-receptor type 6 isoform X1 [K05697; EC 3.1.3.48]
- nectin2 (116691244): nectin-2 isoform X1 [K06531]
- cdc42l (116691327): cell division control protein 42 homolog [K04393]
- ctnnb1 (116691343): catenin beta-1 isoform X1 [K02105]
- zgc:158689 (116691511): brain-specific angiogenesis inhibitor 1-associated protein 2-like isoform X1 [K05627]
- rhoaa (116691940): rho-related GTP-binding protein RhoA-C [K04513]
- rhoab (116692018): rho-related GTP-binding protein RhoA-B-like [K04513]
- ptpn1 (116692074): LOW QUALITY PROTEIN: tyrosine-protein phosphatase non-receptor type 1-like [K05696; EC 3.1.3.48]
- rap1aa (116692093): Ras-related protein Rap-1A [K04353]
- 116692170: cell division control protein 42 homolog isoform X1 [K04393]
- snai1b (116692349): protein snail homolog Sna-like [K05707]
- wasa (116692383): LOW QUALITY PROTEIN: wiskott-Aldrich syndrome protein [K05747]
- 116692455: rho-related GTP-binding protein RhoA-C-like isoform X1 [K04513]
- src (116692732): LOW QUALITY PROTEIN: proto-oncogene tyrosine-protein kinase Src-like [K05704; EC 2.7.10.2]
- met (116693711): hepatocyte growth factor receptor [K05099; EC 2.7.10.1]
- wasla (116693736): neural Wiskott-Aldrich syndrome protein-like isoform X1 [K23612]
- tjp1b (116693851): tight junction protein 1 [K05701]
- ptprjb.1 (116693999): receptor-type tyrosine-protein phosphatase eta-like [K05698; EC 3.1.3.48]
- smad3b (116694001): mothers against decapentaplegic homolog 3 isoform X1 [K23605]
- igf1rb (116694009): LOW QUALITY PROTEIN: insulin-like growth factor 1 receptor [K05087; EC 2.7.10.1]
- 116694198: casein kinase II subunit alpha' isoform X1 [K03097; EC 2.7.11.1]
- 116694456: LIM domain only protein 7-like isoform X1 [K06084]
- igf1ra (116694654): insulin-like growth factor 1 receptor isoform X1 [K05087; EC 2.7.10.1]
- farp2 (116695046): FERM, ARHGEF and pleckstrin domain-containing protein 2 isoform X1 [K06082]
- ptprfa (116695494): receptor-type tyrosine-protein phosphatase F [K05695; EC 3.1.3.48]
- ctnnd1 (116695719): catenin (cadherin-associated protein), delta 1 [K05690]
- ssx2ip (116695979): afadin- and alpha-actinin-binding protein isoform X1 [K06085]
- insrb (116695992): insulin receptor-like [K04527; EC 2.7.10.1]
- ctnnd1 (116696318): catenin delta-1 isoform X1 [K05690]
- 116696602: cadherin 1, type 1, E-cadherin [K05689]
- radil (116696719): Ras-associating and dilute domain-containing protein [K26418]
- ctnna1 (116697359): catenin alpha-1 [K05691]
- heg1 (116698006): protein HEG homolog 1 isoform X1 [K24472]
- si:ch211-214p13.3 (116698291): poliovirus receptor-related protein 1 [K06081]
- lmo7a (116698307): LIM domain only protein 7 isoform X1 [K06084]
- myl12.2 (116698538): myosin regulatory light chain 2, smooth muscle minor isoform-like [K12757]
- snai2 (116698561): LOW QUALITY PROTEIN: zinc finger protein SNAI2 [K05706]
- rock1 (116698610): rho-associated protein kinase 1 [K04514; EC 2.7.11.39]
- insra (116698703): LOW QUALITY PROTEIN: insulin receptor-like [K04527; EC 2.7.10.1]
- egfra (116698815): epidermal growth factor receptor [K04361; EC 2.7.10.1]
- 116698817: rho GTPase-activating protein 29-like isoform X1 [K20644]
- ctnna2 (116698987): catenin alpha-2 [K05691]
- ptprma (116699109): receptor-type tyrosine-protein phosphatase mu isoform X1 [K05693; EC 3.1.3.48]
- nectin4b (116699402): poliovirus receptor-related 4 [K06593]
- pard3ab (116699792): partitioning defective protein 3 [K04237]
- yes1 (116699800): tyrosine-protein kinase yes [K05705; EC 2.7.10.2]
- ssx2ipa (116699807): synovial sarcoma, X breakpoint 2 interacting protein [K06085]
- ptprfb (116699847): receptor-type tyrosine-protein phosphatase F isoform X1 [K05695; EC 3.1.3.48]
- nectin1a (116700019): poliovirus receptor-related protein 1 [K06081]
- smurf2 (116700034): E3 ubiquitin-protein ligase SMURF2 [K04678; EC 2.3.2.26]
- 116700057: WAS protein family, member 3 [K06083]
- tcf7 (116700180): transcription factor 7 isoform X1 [K02620]
- nectin3b (116700724): poliovirus receptor-related protein 3 [K06592]
- 116701310: catenin beta 1 [K02105]
- wasf2 (116701576): LOW QUALITY PROTEIN: wiskott-Aldrich syndrome protein family member 2 [K05748]
- krit1 (116701648): krev interaction trapped protein 1 [K17705]
- tgfbr2a (116701720): TGF-beta receptor type-2-like isoform X1 [K04388; EC 2.7.11.30]
- actb1 (116701733): actin, cytoplasmic 2 [K05692]
- 116701833: cell division control protein 42 homolog [K04393]
- csnk2b (116702024): casein kinase II subunit beta [K03115]
- smad10a (116702155): mothers against decapentaplegic homolog 4 [K04501]
- baiap2a (116702356): brain-specific angiogenesis inhibitor 1-associated protein 2-like isoform X1 [K05627]
- 116702370: E3 ubiquitin-protein ligase SMURF2-like isoform X1 [K04678; EC 2.3.2.26]
- rac1b (116702491): ras-related C3 botulinum toxin substrate 1-like [K04392]
- crebbpb (116702633): CREB-binding protein isoform X1 [K04498; EC 2.3.1.48]
- radil2a (116702688): Ras-associating and dilute domain-containing protein [K26418]
- ep300b (116702788): histone acetyltransferase p300-like isoform X1 [K04498; EC 2.3.1.48]
- nlk1 (116702998): serine/threonine-protein kinase NLK2-like [K04468; EC 2.7.11.24]
- smurf1 (116703057): E3 ubiquitin-protein ligase SMURF1 isoform X1 [K04678; EC 2.3.2.26]
- actb2 (116703193): actin, cytoplasmic 1 [K05692]
- mylpfa (116703217): myosin regulatory light chain 2, skeletal muscle isoform [K12758]
- si:ch211-286b5.4 (116703520): synovial sarcoma, X breakpoint 2 interacting protein [K06085]
- mapk3 (116703753): mitogen-activated protein kinase 1-like [K04371; EC 2.7.11.24]
- smad4a (116704114): mothers against decapentaplegic homolog 4 [K04501]
- rac2 (116704504): Ras-related C3 botulinum toxin substrate 2 [K07860]
- 116704516: mothers against decapentaplegic homolog 3 [K23605]
- 116704619: Ras-related C3 botulinum toxin substrate 3 [K07861]
- 116705377: vinculin-like isoform X1 [K05700]
- cdh5 (116705586): cadherin 5, type 2, VE-cadherin [K06533]
- 116705871: rho-associated protein kinase 2-like isoform X1 [K17388; EC 2.7.11.39]
- fynb (116705947): tyrosine-protein kinase Fyn isoform X1 [K05703; EC 2.7.10.2]
- wasf1 (116706015): wiskott-Aldrich syndrome protein family member 1 isoform X1 [K05753]
- map3k7 (116706210): mitogen-activated protein kinase kinase kinase 7 isoform X1 [K04427; EC 2.7.11.25]
- afdna (116706300): LOW QUALITY PROTEIN: afadin [K05702]
- ccm2 (116706371): cerebral cavernous malformations 2 protein isoform X1 [K26416]
- acp1 (116706389): low molecular weight phosphotyrosine protein phosphatase isoform X1 [K14394; EC 3.1.3.2, 3.1.3.48]
- crebbpa (116706615): CREB-binding protein-like isoform X1 [K04498; EC 2.3.1.48]
- 116707058: poliovirus receptor-related 4 [K06593]
- zgc:109889 (116707113): WAS protein family, member 3 [K06083]
- 116707440: poliovirus receptor-related 4 [K06593]

This pathway is Adherens junction - Etheostoma spectabile (orangethroat darter).
KEGG pathway esp04520
Class: Cellular Processes > Cellular community - eukaryotes

Cell-cell adherens junctions (AJs), the most common type of intercellular adhesions, are important for maintaining tissue architecture and cell polarity and can limit cell movement and proliferation. At AJs, E-cadherin serves as an essential cell adhesion molecules (CAMs). The cytoplasmic tail binds beta-catenin, which in turn binds alpha-catenin. Alpha-catenin is associated with F-actin bundles directly and indirectly. The integrity of the cadherin-catenin complex is negatively regulated by phosphorylation of beta-catenin by receptor tyrosine kinases (RTKs) and cytoplasmic tyrosine kinases (Fer, Fyn, Yes, and Src), which leads to dissociation of the cadherin-catenin complex. Integrity of this complex is positively regulated by beta -catenin phosphorylation by casein kinase II, and dephosphorylation by protein tyrosine phosphatases. Changes in the phosphorylation state of beta-catenin affect cell-cell adhesion, cell migration and the level of signaling beta-catenin. Wnt signaling acts as a positive regulator of beta-catenin by inhibiting beta-catenin degradation, which stabilizes beta-catenin, and causes its accumulation. Cadherin may acts as a negative regulator of signaling beta-catenin as it binds beta-catenin at the cell surface and thereby sequesters it from the nucleus. Nectins also function as CAMs at AJs, but are more highly concentrated at AJs than E-cadherin. Nectins transduce signals through Cdc42 and Rac, which reorganize the actin cytoskeleton, regulate the formation of AJs, and strengthen cell-cell adhesion.

Related pathways:
- MAPK signaling pathway; Cytokine-cytokine receptor interaction; Wnt signaling pathway; TGF-beta signaling pathway; Tight junction; Regulation of actin cytoskeleton
